Organism: Colwellia ponticola. Proteins placed by automatic annotation (unreviewed entries).

Member: N-acetylmuramic acid 6-phosphate etherase (EC 4.2.1.126). Genes: murQ (FCS21_15100, A0A8H2JJK8)
  N-acetyl-D-muramate 6-phosphate + H2O = N-acetyl-D-glucosamine 6-phosphate + (R)-lactate [RHEA:26410]

Pathway: N-acetylmuramate degradation (amino-sugar metabolism) in Colwellia ponticola.
